Organism: Xanthomonas hyacinthi. Proteins placed by automatic annotation (unreviewed entries).

Sub-pathway: 5-phospho-alpha-D-ribose 1-diphosphate from D-ribose 5-phosphate (route I)
Step 1 of 1: ribose-phosphate diphosphokinase (EC 2.7.6.1). Genes: prs (XhyaCFBP1156_00660, A0A2S7F2W0)
  D-ribose 5-phosphate + ATP = 5-phospho-alpha-D-ribose 1-diphosphate + AMP + H(+) [RHEA:15609]

Pathway: 5-phospho-alpha-D-ribose 1-diphosphate biosynthesis (metabolic intermediate biosynthesis) in Xanthomonas hyacinthi.
